Membrane bioenergetics in Kocuria kristinae NBRC 15354
Subsystem of EMBL GEMs Kocuria kristinae NBRC 15354, a genome-scale metabolic model of Kocuria kristinae NBRC 15354. It holds 3 reactions and 1 gene.
The model file names no subsystems; reactions are grouped by the subsystem or pathway that their identifiers have in BiGG, VMH, KEGG or MetaCyc, so a group may be only a fragment of its pathway.

1. FMN reductase  NADPH dependent (FMNRy)
   FMN + H+ + NADPH -> NADP+ + Flavin mononucleotide reduced  (cytosol)

2. NADH dehydrogenase  Menaquinone 7  no proton (NADH4)
   H+ + NADH + Menaquinone 7 -> NAD+ + Menaquinol 7  (cytosol)
   Genes: WP_061225287.1

3. Nitrate reductase (NTR3B)
   2 H+ [cytosol] + Nitrate [cytosol] + Menaquinol 7 [cytosol] -> H2O [cytosol] + Nitrite [cytosol] + 2 H+ [extracellular space] + Menaquinone 7 [cytosol]